MapMan bin: Protein biosynthesis > mRNA quality control > NMD Nonsense-Mediated Decay > eRF1-eRF3 aberrant mRNA detection complex > component eRF1
Species: Amborella trichopoda
Database: MapMan bin assignment (PLAZA 5.0)
Identifier: 17.3.2.1.1
Parent bin: Protein biosynthesis > mRNA quality control > NMD Nonsense-Mediated Decay > eRF1-eRF3 aberrant mRNA detection complex

Genes assigned to this bin (2):
- ATR0691G187
- ATR0776G106
